One subsystem of EMBL GEMs Lactobacillus floricola DSM 23037 JCM 16512, a genome-scale metabolic model of Lactobacillus floricola DSM 23037 JCM 16512: 3 reactions and 1 gene.
The model file names no subsystems; reactions are grouped by the subsystem or pathway that their identifiers have in BiGG, VMH, KEGG or MetaCyc, so a group may be only a fragment of its pathway.

- Allantoin [extracellular space] + H+ [extracellular space] <-> Allantoin [cytosol] + H+ [cytosol]. Allantoin transport in via proton symport, no gene assigned.
- ATP + Deoxyadenosine -> ADP + DAMP + H+ in the cytosol. Deoxyadenosine kinase (EC 2.7.1.76), encoded by WP_056974694.1.
- ATP + Deoxyguanosine -> ADP + DGMP + H+ in the cytosol. Deoxyguanosine kinase (EC 2.7.1.113, 2.7.1.145, 2.7.1.74), no gene assigned.

Subsystem: Purine metabolism